oxybuprocaine pharmacodynamics pathway
Ictidomys tridecemlineatus, Rat Genome Database Pathway Ontology annotations

The pathway of oxybuprocaine-target interaction and of the biochemical or physiological responses to drug. Genetic variations can cause differences in the response of the organism to the drug.

Identifier: PW:0002541
Parent terms: is a oxybuprocaine drug pathway
Evidence codes: ISO sequence orthology

Genes annotated directly: ISO from SMPDB (30):
Adra1a, Atp1a1, Atp1a3, Atp1b1, Atp1b2, Atp1b3, Atp1b4, Cacna1a, Cacna2d2, Cacnb1, Chrna4, Chrnb2, Drd1, Fxyd2, Grin1, Grin2a, Grin3a, Htr1a, Kcnd2, Kcnip2, LOC101966280, LOC101966570, Oprm1, Pcsk2, Pomc,
Scn10a, Scn1b, Slc6a2, Slc6a3, Slc6a4
